AGORA2 Lachnospiraceae nov ERR2221161, a genome-scale metabolic model of Lachnospiraceae nov ERR2221161: subsystems with one or two reactions
Reactions are grouped by the subsystem they have in other AGORA2 strains.

1. 4-Nitrophenyl phosphate phosphohydrolase, EC 3.1.3.1, 3.1.3.2, 3.1.3.41
   4-nitrophenyl phosphate(2-) + Water → proton + hydrogenphosphate + 4-Hydroxynitrobenzene, p-Nitrophenol  (cytoplasm)
   Genes: ERR2221161.contigs.RAST.CDS.1585
Subsystem: Aminobenzoate degradation

1. L-arabinitol:NADP oxidoreductase, EC 1.1.1.21
   L-arabinitol + Nicotinamide adenine dinucleotide phosphate ⇌ L-arabinose + proton + Nicotinamide adenine dinucleotide phosphate - reduced  (cytoplasm)
   Genes: ERR2221161.contigs.RAST.CDS.1120 or ERR2221161.contigs.RAST.CDS.1569
Subsystem: Pentose and glucuronate interconversions

1. Alanyl Aminopeptidase (Cys-Gly), EC 3.4.11.1, 3.4.11.2, 3.4.11.23, 3.4.13.-, 3.4.13.18
   L-cysteinylglycine + Water → L-cysteine + Glycine  (cytoplasm)
   Genes: ERR2221161.contigs.RAST.CDS.143 or ERR2221161.contigs.RAST.CDS.2021
2. Gamma-glutamyltransferase, EC 2.3.2.2
   L-cysteinylglycine + L-glutamate → Reduced glutathione + Water  (cytoplasm)
Subsystem: Glutathione metabolism

1. Aspartate 1-Decarboxylase, EC 4.1.1.11, 4.1.1.15
   L-aspartate + proton → beta-alanine + Carbon dioxide  (cytoplasm)
   Genes: ERR2221161.contigs.RAST.CDS.1347
Subsystem: Beta-alanine metabolism

1. ATP synthase (four protons for one ATP), EC 3.6.3.14
   ADP [cytoplasm] + 4 proton [extracellular] + hydrogenphosphate [cytoplasm] → ATP [cytoplasm] + Water [cytoplasm] + 3 proton [cytoplasm]
Subsystem: Respiration

1. biotin-carboxyl-carrier-protein:carbon-dioxide ligase (ADP-forming)
   Holocarboxylase (biotin covalent bound to Lys residue of apoC) + ATP + Bicarbonate → ADP + Carboxybiotin-carboxyl-carrier protein + proton + hydrogenphosphate  (cytoplasm)
   Genes: ERR2221161.contigs.RAST.CDS.1384 and unknown gene and ERR2221161.contigs.RAST.CDS.1382 and ERR2221161.contigs.RAST.CDS.971
2. Biotin synthase, EC 2.8.1.6
   S-Adenosyl-L-methionine + Dethiobiotin + Sulfur → Biotin + 5-Deoxyadenosine + proton + L-methionine  (cytoplasm)
   Genes: ERR2221161.contigs.RAST.CDS.1577
Subsystem: Biotin metabolism

1. Coproporphyrinogen Oxidase (O2 Required), EC 1.3.3.3
   Coproporphyrinogen III + 2 proton + O2 → 2 Carbon dioxide + 2 Water + Protoporphyrinogen IX  (cytoplasm)
   Genes: ERR2221161.contigs.RAST.CDS.514
2. glutamate-1-semialdehyde aminotransferase, EC 5.4.3.8
   L-Glutamate 1-semialdehyde ⇌ 5-Amino-4-oxopentanoate  (cytoplasm)
   Genes: ERR2221161.contigs.RAST.CDS.1799
Subsystem: Heme synthesis

1. D-Fructose 1-Phosphate D-Glyceraldehyde-3-Phosphate-Lyase, EC 4.1.2.13
   D-Fructose 1-phosphate ⇌ Dihydroxyacetone phosphate + D-Glyceraldehyde  (cytoplasm)
   Genes: ERR2221161.contigs.RAST.CDS.1905
2. Mannose-6-Phosphate Isomerase, EC 5.3.1.8
   D-Mannose 6-phosphate ⇌ D-Fructose 6-phosphate  (cytoplasm)
   Genes: ERR2221161.contigs.RAST.CDS.745
Subsystem: Fructose and mannose metabolism

1. Glucose-1-Phosphate Thymidylyltransferase, EC 2.7.7.24
   dTTP + D-Glucose 1-phosphate + proton → dTDP-glucose(2-) + Diphosphate  (cytoplasm)
   Genes: ERR2221161.contigs.RAST.CDS.1490
2. DTDPglucose 4, 6-Dehydratase, EC 4.2.1.46
   dTDP-glucose(2-) → dTDP-4-dehydro-6-deoxy-alpha-D-glucose(2-) + Water  (cytoplasm)
   Genes: ERR2221161.contigs.RAST.CDS.1489
Subsystem: Nucleotide sugar metabolism

1. Glutamyl-tRNA synthetase, EC 6.1.1.17
   ATP + L-glutamate + tRNA (Glu) → AMP + L-Glutamyl-tRNA(Glu) + Diphosphate  (cytoplasm)
   Genes: ERR2221161.contigs.RAST.CDS.875
Subsystem: tRNA Charging

1. GTP Cyclohydrolase I, EC 3.5.4.16
   GTP + Water → 7,8-dihydroneopterin 3-triphosphate(4-) + Formate + proton  (cytoplasm)
   Genes: ERR2221161.contigs.RAST.CDS.869
Subsystem: Tetrahydrobiopterin metabolism

1. Inorganic Diphosphatase, EC 3.6.1.1
   Water + Diphosphate → proton + 2 hydrogenphosphate  (cytoplasm)
   Genes: ERR2221161.contigs.RAST.CDS.560 or ERR2221161.contigs.RAST.CDS.1447
Subsystem: Oxidative phosphorylation

1. Sulfate adenyltransferase, EC 2.7.7.4
   ATP + GTP + Water + sulfate → 5-adenylyl sulfate(2-) + GDP + hydrogenphosphate + Diphosphate  (cytoplasm)
   Genes: unknown gene and ERR2221161.contigs.RAST.CDS.198
2. Thioredoxin reductase (EC 1.8.1.9)
   proton + Nicotinamide adenine dinucleotide phosphate - reduced + Oxidized thioredoxin ⇌ Nicotinamide adenine dinucleotide phosphate + Reduced thioredoxin  (cytoplasm)
   Genes: ERR2221161.contigs.RAST.CDS.1798 or ERR2221161.contigs.RAST.CDS.623
Subsystem: Sulfur metabolism

1. dTDP-4-dehydrorhamnose reductase, reversible, EC 1.1.1.133
   dTDP-4-dehydro-6-deoxy-L-mannose(2-) + proton + Nicotinamide adenine dinucleotide phosphate - reduced ⇌ dTDP-L-rhamnose + Nicotinamide adenine dinucleotide phosphate  (cytoplasm)
   Genes: ERR2221161.contigs.RAST.CDS.1488
Subsystem: Lipopolysaccharide biosynthesis

1. hydrogen peroxide reductase (thioredoxin), EC 1.11.1.7
   Hydrogen peroxide + Reduced thioredoxin → 2 Water + Oxidized thioredoxin  (cytoplasm)
   Genes: ERR2221161.contigs.RAST.CDS.1111
Subsystem: ROS detoxification